Organism: Elaeis guineensis
Source: MapMan bin assignment (PLAZA 5.0)

Genes assigned to this bin (2):
- p5.00_sc00002_p0371
- p5.00_sc00016_p0104

MapMan bin: External stimuli response > temperature > cold response > ICE-CBF cold acclimation transcriptional cascade > transcription factor (CBF/DREB1)
Identifier: 26.4.3.4.2
Parent bin: External stimuli response > temperature > cold response > ICE-CBF cold acclimation transcriptional cascade
